Ubiquinone and other terpenoid-quinone biosynthesis - Streptomyces anulatus
KEGG pathway sanl00130
Organism: Streptomyces anulatus (Prokaryotes > Bacteria > Actinomycetota > Streptomyces)
Derived from the reference map by orthology, which does not show that the pathway is active here.
Only part of this genome's gene assignments is listed here.
Class: Metabolism > Metabolism of cofactors and vitamins

Ubiquinone (UQ), also called coenzyme Q, and plastoquinone (PQ) are electron carriers in oxidative phosphorylation and photosynthesis, respectively. The quinoid nucleus of ubiquinone is derived from the shikimate pathway; 4-hydroxybenzoate is directly formed from chorismate in bacteria, while it can be formed from either chorismate or tyrosine in yeast. The following biosynthesis of terpenoid moiety involves reactions of prenylation, decarboxylation, and three hydroxylations alternating with three methylations. The order of these reactions are somewhat different between bacteria and yeast. Phylloquinone (vitamin K1), menaquinone (vitamin K2), and tocopherol (vitamin E) are fat-soluble vitamins. Phylloquinone is a compound present in all photosynthetic plants serving as a cofactor for photosystem I-mediated electron transport. Menaquinone is an obligatory component of the electron-transfer pathway in bacteria.

Menaquinone biosynthesis, futalosine pathway (module M00930, complete in this genome):
Step 1: Chorismate => 3-[(1-Carboxyvinyl)oxy]benzoate. Chorismate <=> 3-[(1-Carboxyvinyl)oxy]benzoate + H2O (R10666, EC 4.2.1.151). Catalysed by chorismate dehydratase: KZO11_21895.
Step 2: 3-[(1-Carboxyvinyl)oxy]benzoate => 6-Amino-6-deoxyfutalosine. S-Adenosyl-L-methionine + 3-[(1-Carboxyvinyl)oxy]benzoate + H2O <=> 6-Amino-6-deoxyfutalosine + L-Methionine + HCO3- (R10667, EC 2.5.1.120). Catalysed by aminodeoxyfutalosine synthase: mqnE (KZO11_14900).
Step 3: 6-Amino-6-deoxyfutalosine => Futalosine. 6-Amino-6-deoxyfutalosine + H2O <=> Futalosine + Ammonia (R10695, EC 3.5.4.40). Catalysed by aminodeoxyfutalosine deaminase: KZO11_27875.
Step 4: Futalosine => Dehypoxanthine futalosine. Futalosine + H2O <=> Dehypoxanthine futalosine + Hypoxanthine (R08587, EC 3.2.2.26). Catalysed by futalosine hydrolase: KZO11_20845.
Step 5: Dehypoxanthine futalosine => Cyclic dehypoxanthine futalosine. Dehypoxanthine futalosine + S-Adenosyl-L-methionine <=> Cyclic dehypoxanthine futalosine + 5'-Deoxyadenosine + L-Methionine (R08588, EC 1.21.98.1). Catalysed by cyclic dehypoxanthinyl futalosine synthase: mqnC (KZO11_21905).
Step 6: Cyclic dehypoxanthine futalosine => 1,4-Dihydroxy-6-naphthoate. Cyclic dehypoxanthine futalosine <=> 1,4-Dihydroxy-6-naphthoate + Glycerone (R08589, EC 4.1.99.29). Catalysed by 5,8-dihydroxy-2-naphthoate synthase: KZO11_20840.

Further reactions:
* Chorismate <=> Isochorismate (R01717, EC 5.4.4.2). Catalysed by isochorismate synthase: dhbC (KZO11_01050).
* 4-Hydroxybenzoate + all-trans-Polyprenyl diphosphate => 4-Hydroxy-3-polyprenylbenzoate. all-trans-Polyprenyl diphosphate + 4-Hydroxybenzoate <=> 4-Hydroxy-3-polyprenylbenzoate + Diphosphate (R05000, EC 2.5.1.39). Catalysed by 4-hydroxybenzoate polyprenyltransferase: KZO11_14925.
* 2-Methoxy-6-all-trans-polyprenyl-1,4-benzoquinol => 5-Methoxy-2-methyl-3-(all-trans-polyprenyl)benzene-1,4-diol. S-Adenosyl-L-methionine + 2-Methoxy-6-all-trans-polyprenyl-1,4-benzoquinol <=> S-Adenosyl-L-homocysteine + 5-Methoxy-2-methyl-3-(all-trans-polyprenyl)benzene-1,4-diol (R09737, EC 2.1.1.201). Catalysed by demethylmenaquinone methyltransferase / 2-methoxy-6-polyprenyl-1,4-benzoquinol methylase: KZO11_21950.
* Demethylmenaquinol => Menaquinol. Demethylmenaquinol + S-Adenosyl-L-methionine <=> Menaquinol + S-Adenosyl-L-homocysteine (R09736, EC 2.1.1.163). Catalysed by demethylmenaquinone methyltransferase / 2-methoxy-6-polyprenyl-1,4-benzoquinol methylase: KZO11_21950.
* 4-Hydroxy-3-polyprenylbenzoate => 2-Polyprenylphenol. 2-Polyprenylphenol + CO2 <=> 4-Hydroxy-3-polyprenylbenzoate (R04985, EC 4.1.1.98). Catalysed by 4-hydroxy-3-polyprenylbenzoate decarboxylase: KZO11_14930; flavin prenyltransferase: KZO11_14915.
* Phylloquinone => Phylloquinol. Phylloquinone + NADH + H+ <=> Phylloquinol + NAD+ (R03816, EC 1.6.5.2). Catalysed by NAD(P)H dehydrogenase (quinone): wrbA (KZO11_15545); NAD(P)H dehydrogenase (quinone): KZO11_22280, KZO11_25690.
* Menaquinone => Menaquinol. Menaquinone + H+ + NADH <=> Menaquinol + NAD+ (R02964, EC 1.6.5.2). Catalysed by NAD(P)H dehydrogenase (quinone): wrbA; NAD(P)H dehydrogenase (quinone): KZO11_22280, KZO11_25690.
* 3-(4-Hydroxyphenyl)pyruvate => Homogentisate. 3-(4-Hydroxyphenyl)pyruvate + Oxygen <=> Homogentisate + CO2 (R02521, EC 1.13.11.27). Catalysed by 4-hydroxyphenylpyruvate dioxygenase: hppD (KZO11_12765).
* 2-Polyprenyl-6-methoxy-1,4-benzoquinone + S-Adenosyl-L-methionine <=> 2-Polyprenyl-3-methyl-6-methoxy-1,4-benzoquinone + S-Adenosyl-L-homocysteine (R08774). Catalysed by demethylmenaquinone methyltransferase / 2-methoxy-6-polyprenyl-1,4-benzoquinol methylase: KZO11_21950.

Modules complete in this genome:
* Menaquinone biosynthesis, futalosine pathway (M00930)
